# RNA processing > pre-mRNA splicing > U2-type-intron-specific major spliceosome > U2 small nuclear ribonucleoprotein particle (snRNP) > U2AF pre-RNA splicing auxiliary factor heterodimer > large subunit U2AF2/U2AF65

Organism: Lactuca sativa
Source: MapMan bin assignment (PLAZA 5.0)

Genes assigned to this bin (2):
- Lsat_1_v5_gn_4_150960
- Lsat_1_v5_gn_1_125801

Identifier: 16.2.1.2.11.2
Parent bin: RNA processing > pre-mRNA splicing > U2-type-intron-specific major spliceosome > U2 small nuclear ribonucleoprotein particle (snRNP) > U2AF pre-RNA splicing auxiliary factor heterodimer
